Novobiocin biosynthesis - Bradyrhizobium cosmicum
KEGG pathway brs00401
Organism: Bradyrhizobium cosmicum (Prokaryotes > Bacteria > Alphaproteobacteria > Bradyrhizobium)
The steps and any description are KEGG's general ones. This genome's genes are matched to them by orthology.
Class: Metabolism > Biosynthesis of other secondary metabolites

Reactions
L-Tyrosine <=> 3-(4-Hydroxyphenyl)pyruvate. L-Tyrosine + 2-Oxoglutarate <=> 3-(4-Hydroxyphenyl)pyruvate + L-Glutamate (R00734, EC 2.6.1.1, 2.6.1.9). Catalysed by aspartate aminotransferase: S23_14620, aatA (S23_60300); histidinol-phosphate aminotransferase: hisC (S23_20680), hisC (S23_63960).
Prephenate => 3-(4-Hydroxyphenyl)pyruvate. Prephenate + NAD+ <=> 3-(4-Hydroxyphenyl)pyruvate + CO2 + NADH + H+ (R01728, EC 1.3.1.12). Catalysed by cyclohexadieny/prephenate dehydrogenase: tyrC (S23_63970).
